Lysine biosynthesis in Isoptericola variabilis 225

Genome GCF_000215105.1 (Actinomycetota); 10 of 12 orthologous groups present.

- MetL1, Aspartate kinase (COG0527; EC 2.7.2.4): ISOVA_RS13675 (WP_013839809.1, 433 aa)
  L-aspartate + ATP = 4-phospho-L-aspartate + ADP
- Asd, Aspartate-semialdehyde dehydrogenase (COG0136; EC 1.2.1.11): ISOVA_RS13670 (WP_013839808.1, 374 aa)
  L-aspartate 4-semialdehyde + phosphate + NADP(+) = 4-phospho-L-aspartate + NADPH + H(+)
- DapA, 4-hydroxy-tetrahydrodipicolinate synthase (COG0329; EC 4.3.3.7): ISOVA_RS06210 (WP_041294801.1, 312 aa), ISOVA_RS09580 (WP_013839035.1, 311 aa), ISOVA_RS11465 (WP_233275886.1, 330 aa)
  L-aspartate 4-semialdehyde + pyruvate = (2S,4S)-4-hydroxy-2,3,4,5-tetrahydrodipicolinate + H2O + H(+)
- DapB, 4-hydroxy-tetrahydrodipicolinate reductase (COG0289; EC 1.17.1.8): ISOVA_RS06175 (WP_013838387.1, 255 aa)
  (1) (S)-2,3,4,5-tetrahydrodipicolinate + NAD(+) + H2O = (2S,4S)-4-hydroxy-2,3,4,5-tetrahydrodipicolinate + NADH + H(+). (2) (S)-2,3,4,5-tetrahydrodipicolinate + NADP(+) + H2O = (2S,4S)-4-hydroxy-2,3,4,5-tetrahydrodipicolinate + NADPH + H(+)
- DapD, Tetrahydrodipicolinate N-succinyltransferase (COG2171; EC 2.3.1.117): ISOVA_RS04745 (WP_013838120.1, 322 aa)
  (S)-2,3,4,5-tetrahydrodipicolinate + succinyl-CoA + H2O = (S)-2-succinylamino-6-oxoheptanedioate + CoA
- AbgB, N-acetyldiaminopimelate deacetylase (COG1473; EC 3.5.1.47): ISOVA_RS16395 (WP_013838139.1, 393 aa)
  N-acetyl-(2S,6S)-2,6-diaminopimelate + H2O = (2S,6S)-2,6-diaminopimelate + acetate
- DapF, Diaminopimelate epimerase (COG0253; EC 5.1.1.7): ISOVA_RS06335 (WP_013838419.1, 308 aa)
  (2S,6S)-2,6-diaminopimelate = meso-2,6-diaminopimelate
- LysA, Diaminopimelate decarboxylase (COG0019; EC 4.1.1.20): ISOVA_RS11660 (WP_013839428.1, 456 aa)
  meso-2,6-diaminopimelate + H(+) = L-lysine + CO2
- ARO8, 2-aminoadipate aminotransferase (COG1167; EC 2.6.1.39): ISOVA_RS09295 (WP_013838982.1, 497 aa), ISOVA_RS09520 (WP_013839025.1, 466 aa), ISOVA_RS12945 (WP_041295472.1, 434 aa), ISOVA_RS15185 (WP_049788503.1, 435 aa)
  L-2-aminoadipate + 2-oxoglutarate = 2-oxoadipate + L-glutamate
- LysX, LysW-2-aminoadipate ligase (COG0189; EC 6.3.2.43): ISOVA_RS05290 (WP_013838224.1, 302 aa)
  [amino-group carrier protein]-C-terminal-L-glutamate + L-2-aminoadipate + ATP = [amino-group carrier protein]-C-terminal-N-(1,4-dicarboxybutan-1-yl)-L-glutamine + ADP + phosphate + H(+)
Not found in this genome: Lys2b (COG3320), Saccharopine reductase (COG1748)
